Organism: Streptomyces montanus. Proteins placed by automatic annotation (unreviewed entries).

Sub-pathway: D-glyceraldehyde 3-phosphate and beta-D-fructose 6-phosphate from D-ribose 5-phosphate and D-xylulose 5-phosphate (non-oxidative stage)
Step 2 of 3: transaldolase (EC 2.2.1.2). Genes: tal (FE633_30420, A0A5R9FNQ8), tal (FE633_18835, A0A5R9FPS8), tal (FE633_06280, A0A5R9FT02)
  D-sedoheptulose 7-phosphate + D-glyceraldehyde 3-phosphate = D-erythrose 4-phosphate + beta-D-fructose 6-phosphate [RHEA:17053]

Sub-pathway: D-ribulose 5-phosphate from D-glucose 6-phosphate (oxidative stage)
Step 1 of 3: glucose-6-phosphate dehydrogenase (NADP(+)) (EC 1.1.1.49); glucose-6-phosphate dehydrogenase [NAD(P)(+)] (EC 1.1.1.363). Genes: zwf (FE633_18830, A0A5R9FLF5), zwf (FE633_30425, A0A5R9FPL0)
  D-glucose 6-phosphate + NADP(+) = 6-phospho-D-glucono-1,5-lactone + NADPH + H(+) [RHEA:15841]
Step 2 of 3: 6-phosphogluconolactonase (EC 3.1.1.31). Genes: pgl (FE633_30435, A0A5R9FJW6)
  6-phospho-D-glucono-1,5-lactone + H2O = 6-phospho-D-gluconate + H(+) [RHEA:12556]
Step 3 of 3: phosphogluconate dehydrogenase (NADP(+)-dependent, decarboxylating) (EC 1.1.1.44). Genes: gndA (FE633_25015, A0A5R9FQ78)
  6-phospho-D-gluconate + NADP(+) = D-ribulose 5-phosphate + CO2 + NADPH [RHEA:10116]

Pathway: pentose phosphate pathway (carbohydrate degradation) in Streptomyces montanus.
